Histidine metabolism - Halanaerobium praevalens
KEGG pathway hpk00340
Organism: Halanaerobium praevalens (Prokaryotes > Bacteria > Clostridia > Halanaerobium)
The steps and any description are KEGG's general ones. This genome's genes are matched to them by orthology.
Class: Metabolism > Amino acid metabolism

Histidine degradation, histidine => N-formiminoglutamate => glutamate (module M00045, complete in this genome):
Step 1: L-Histidine => Urocanate. L-Histidine <=> Urocanate + Ammonia (R01168, EC 4.3.1.3). Catalysed by histidine ammonia-lyase: Hprae_0092.
Step 2: Urocanate => 4-Imidazolone-5-propanoate. 4-Imidazolone-5-propanoate <=> Urocanate + H2O (R02914, EC 4.2.1.49). Catalysed by urocanate hydratase: Hprae_0087.
Step 3: 4-Imidazolone-5-propanoate => N-Formimino-L-glutamate. 4-Imidazolone-5-propanoate + H2O <=> N-Formimino-L-glutamate (R02288, EC 3.5.2.7). Catalysed by imidazolonepropionase: Hprae_0090.
Step 4: N-Formimino-L-glutamate => N-Formyl-L-glutamate. Reaction R02286. No gene is listed for this step.
Step 5: N-Formyl-L-glutamate => L-Glutamate. Reaction R00525. No gene is listed for this step.
- Alternative to steps 4-5: N-Formimino-L-glutamate => L-Glutamate. N-Formimino-L-glutamate + H2O <=> L-Glutamate + Formamide (R02285, EC 3.5.3.8). Catalysed by formiminoglutamase: Hprae_0093. Alternatively: 5-Formiminotetrahydrofolate + L-Glutamate <=> Tetrahydrofolate + N-Formimino-L-glutamate (R02287, EC 2.1.2.5). Catalysed by glutamate formiminotransferase / 5-formyltetrahydrofolate cyclo-ligase: Hprae_0089.

Further reactions:
- 3-(Imidazol-4-yl)-2-oxopropyl phosphate <=> L-Histidinol phosphate. L-Histidinol phosphate + 2-Oxoglutarate <=> 3-(Imidazol-4-yl)-2-oxopropyl phosphate + L-Glutamate (R03243, EC 2.6.1.9). Catalysed by histidinol-phosphate aminotransferase: Hprae_1997.

Modules complete in this genome:
- Histidine degradation, histidine => N-formiminoglutamate => glutamate (M00045)
